Lysine degradation in Geobacillus subterraneus
Subsystem of KBase model GCF_001618685.1, a genome-scale metabolic model of Geobacillus subterraneus. It holds 3 reactions and 11 genes.
The model file names no subsystems; reactions are grouped by the subsystem or pathway that their identifiers have in BiGG, VMH, KEGG or MetaCyc, so a group may be only a fragment of its pathway.

- L-Lysine + H+ → CO2 + Cadaverine in the cytosol. L-lysine carboxy-lyase (cadaverine-forming) (EC 4.1.1.18), encoded by GS3922_RS11155.
- 2-Oxo-6-aminocaproate → H2O + H+ + delta1-Piperideine-2-carboxylate in the cytosol. 6-Amino-2-oxohexanoate cyclation, no gene assigned.
- NADH + H+ + Crotonyl-CoA → NAD + Butyryl-CoA in the cytosol. Butanoyl-CoA:(acceptor) 2,3-oxidoreductase (EC 1.3.1.44, 1.3.8.1), encoded by GS3922_RS07835 or (GS3922_RS09245 and GS3922_RS16300 and GS3922_RS16305 and GS3922_RS02340 and GS3922_RS13450 and GS3922_RS02345 and GS3922_RS14695 and GS3922_RS08315 and GS3922_RS09930).

Genes: GS3922_RS11155, GS3922_RS07835, GS3922_RS09245, GS3922_RS16300, GS3922_RS16305, GS3922_RS02340, GS3922_RS13450, GS3922_RS02345, GS3922_RS14695, GS3922_RS08315, GS3922_RS09930